Organism: Aegilops tauschii
Source: MapMan bin assignment (PLAZA 5.0)

Genes assigned to this bin (4):
AET0Gv20133900, AET5Gv20928900, AET7Gv21181000, AET7Gv21292000

MapMan bin: Protein modification > targeting peptide maturation > plastid > plastidic signal peptidase (PLSP/TPP)
Identifier: 18.11.3.4
Parent bin: Protein modification > targeting peptide maturation > plastid
